A KEGG organism pathway
Organism: Thermodesulfobacterium sp. TA1 (Prokaryotes > Bacteria > Thermodesulfobacteriota > Thermodesulfobacterium)
Projected from a reference pathway through KEGG orthologs, so not all of it need apply to this organism.

Reaction sequence 1:
(1) Phosphoenolpyruvate + CO2 => Oxaloacetate. Orthophosphate + Oxaloacetate <=> H2O + Phosphoenolpyruvate + CO2 (R00345, EC 4.1.1.31). Catalysed by phosphoenolpyruvate carboxylase: F1847_06610.
(2) Oxaloacetate => (S)-Malate. (S)-Malate + NAD+ <=> Oxaloacetate + NADH + H+ (R00342, EC 1.1.1.37). Catalysed by malate dehydrogenase: mdh (F1847_01645).

Reaction sequence 2 (genes listed for only part of it):
(1) CO2 + D-Ribulose 1,5-bisphosphate => 3-Phospho-D-glycerate. Reaction R00024. No gene is listed for this step.
(2) 3-Phospho-D-glycerate => 3-Phospho-D-glyceroyl phosphate. ATP + 3-Phospho-D-glycerate <=> ADP + 3-Phospho-D-glyceroyl phosphate (R01512, EC 2.7.2.3). Catalysed by phosphoglycerate kinase: F1847_00745.
(3) 3-Phospho-D-glyceroyl phosphate => D-Glyceraldehyde 3-phosphate. D-Glyceraldehyde 3-phosphate + Orthophosphate + NAD+ <=> 3-Phospho-D-glyceroyl phosphate + NADH + H+ (R01061, EC 1.2.1.12). Catalysed by glyceraldehyde 3-phosphate dehydrogenase (phosphorylating): F1847_04090.
(4) D-Glyceraldehyde 3-phosphate <=> Glycerone phosphate (R01015, EC 5.3.1.1). Catalysed by triosephosphate isomerase (TIM): F1847_00750.
(5) D-Glyceraldehyde 3-phosphate + Glycerone phosphate => D-Fructose 1,6-bisphosphate. D-Fructose 1,6-bisphosphate <=> Glycerone phosphate + D-Glyceraldehyde 3-phosphate (R01068, EC 4.1.2.13). Catalysed by fructose-bisphosphate aldolase, class II: F1847_06015.
(6) D-Fructose 1,6-bisphosphate => D-Fructose 6-phosphate. Reaction R00762. No gene is listed for this step.
(7) D-Fructose 6-phosphate + D-Glyceraldehyde 3-phosphate <=> D-Erythrose 4-phosphate + D-Xylulose 5-phosphate (R01067, EC 2.2.1.1). Catalysed by transketolase: F1847_01235.
(8) D-Erythrose 4-phosphate + Glycerone phosphate => Sedoheptulose 1,7-bisphosphate. Sedoheptulose 1,7-bisphosphate <=> Glycerone phosphate + D-Erythrose 4-phosphate (R01829, EC 4.1.2.13). Catalysed by fructose-bisphosphate aldolase, class II: F1847_06015.
(9) From the product of step 7: D-Erythrose 4-phosphate + D-Fructose 6-phosphate => Sedoheptulose 7-phosphate + D-Glyceraldehyde 3-phosphate. Sedoheptulose 7-phosphate + D-Glyceraldehyde 3-phosphate <=> D-Erythrose 4-phosphate + D-Fructose 6-phosphate (R08575, EC 2.2.1.2). Catalysed by transaldolase: fsa (F1847_04170).
(10) From the product of step 8: Sedoheptulose 1,7-bisphosphate => Sedoheptulose 7-phosphate. Reaction R01845. No gene is listed for this step.
(11) Sedoheptulose 7-phosphate + D-Glyceraldehyde 3-phosphate <=> D-Ribose 5-phosphate + D-Xylulose 5-phosphate (R01641, EC 2.2.1.1). Catalysed by transketolase: F1847_01235.
(12) D-Ribose 5-phosphate <=> D-Ribulose 5-phosphate (R01056, EC 5.3.1.6). Catalysed by ribose 5-phosphate isomerase B: rpiB (F1847_06545).
(13) From the product of step 11: D-Xylulose 5-phosphate => D-Ribulose 5-phosphate. D-Ribulose 5-phosphate <=> D-Xylulose 5-phosphate (R01529, EC 5.1.3.1). Catalysed by ribulose-phosphate 3-epimerase: F1847_08910.
(14) D-Ribulose 5-phosphate => D-Ribulose 1,5-bisphosphate. Reaction R01523. No gene is listed for this step.

Further reactions:
* Pyruvate => Phosphoenolpyruvate. ATP + Pyruvate + Orthophosphate <=> AMP + Phosphoenolpyruvate + Diphosphate (R00206, EC 2.7.9.1). Catalysed by pyruvate, orthophosphate dikinase: F1847_04095.

This pathway is Carbon fixation in photosynthetic organisms - Thermodesulfobacterium sp. TA1.
KEGG pathway thet00710
Class: Metabolism > Energy metabolism

Modules complete in this genome:
* CAM (Crassulacean acid metabolism), dark (M00168)
